A KEGG organism pathway
Organism: Planococcus halocryophilus (Prokaryotes > Bacteria > Bacilli > Planococcus)
Derived from the reference map by orthology, which does not show that the pathway is active here.

Reaction sequence 1
1) Propanoyl-CoA => (S)-Methylmalonyl-CoA. ATP + Propanoyl-CoA + HCO3- <=> ADP + Orthophosphate + (S)-Methylmalonyl-CoA (R01859, EC 6.4.1.3). Catalysed by propionyl-CoA carboxylase beta subunit: BBI08_03545.
2) (S)-Methylmalonyl-CoA <=> (R)-Methylmalonyl-CoA. (R)-Methylmalonyl-CoA <=> (S)-Methylmalonyl-CoA (R02765, EC 5.1.99.1). Catalysed by methylmalonyl-CoA/ethylmalonyl-CoA epimerase: BBI08_03540.
3) (R)-Methylmalonyl-CoA <=> Succinyl-CoA (R00833, EC 5.4.99.2). Catalysed by methylmalonyl-CoA mutase: BBI08_03515, BBI08_03520.

Further reactions
* Propanoyl-CoA <=> Propenoyl-CoA. Electron-transferring flavoprotein + Propanoyl-CoA <=> Reduced electron-transferring flavoprotein + Propenoyl-CoA (R04432, EC 1.3.8.1). Catalysed by butyryl-CoA dehydrogenase: BBI08_09365.
* Oxaloacetate + Propanoyl-CoA <=> 2-Methylcitrate. 2-Methylcitrate + CoA <=> Propanoyl-CoA + Oxaloacetate + H2O (R00931, EC 2.3.3.5). Catalysed by 2-methylcitrate synthase: BBI08_02265, BBI08_04540.
* (Z)-But-2-ene-1,2,3-tricarboxylate <=> (2S,3R)-3-Hydroxybutane-1,2,3-tricarboxylate. (2S,3R)-3-Hydroxybutane-1,2,3-tricarboxylate <=> (Z)-But-2-ene-1,2,3-tricarboxylate + H2O (R04425, EC 4.2.1.99). Catalysed by aconitate hydratase A / 2-methylisocitrate dehydratase: BBI08_03670.
* (2S,3R)-3-Hydroxybutane-1,2,3-tricarboxylate <=> Succinate. (2S,3R)-3-Hydroxybutane-1,2,3-tricarboxylate <=> Pyruvate + Succinate (R00409, EC 4.1.3.30). Catalysed by isocitrate/methylisocitrate lyase: BBI08_04600.
* Propanoyl-CoA <=> Propionyladenylate. Propionyladenylate + CoA <=> AMP + Propanoyl-CoA (R00926, EC 6.2.1.1). Catalysed by acetyl-CoA synthetase: BBI08_02070, BBI08_02130, BBI08_09830.
* Propionyladenylate <=> Propanoate. ATP + Propanoate <=> Diphosphate + Propionyladenylate (R01354, EC 6.2.1.1). Catalysed by acetyl-CoA synthetase: BBI08_02070, BBI08_02130, BBI08_09830.
* Thiamin diphosphate + 2-Oxobutanoate => 2-(alpha-Hydroxypropyl)thiamine diphosphate. 2-Oxobutanoate + Thiamin diphosphate <=> 2-(alpha-Hydroxypropyl)thiamine diphosphate + CO2 (R10996, EC 1.2.4.4). Catalysed by 2-oxoisovalerate dehydrogenase E1 component subunit alpha: BBI08_03500; 2-oxoisovalerate dehydrogenase E1 component subunit beta: BBI08_03505.
* 2-(alpha-Hydroxypropyl)thiamine diphosphate + Enzyme N6-(lipoyl)lysine <=> Enzyme N6-(S-propyldihydrolipoyl)lysine + Thiamin diphosphate (R10997, EC 1.2.4.4). Catalysed by 2-oxoisovalerate dehydrogenase E1 component subunit alpha: BBI08_03500; 2-oxoisovalerate dehydrogenase E1 component subunit beta: BBI08_03505.
* Enzyme N6-(S-propyldihydrolipoyl)lysine => Enzyme N6-(dihydrolipoyl)lysine + Propanoyl-CoA. Propanoyl-CoA + Enzyme N6-(dihydrolipoyl)lysine <=> CoA + Enzyme N6-(S-propyldihydrolipoyl)lysine (R10998, EC 2.3.1.168). Catalysed by 2-oxoisovalerate dehydrogenase E2 component (dihydrolipoyl transacylase): BBI08_03510.
* Enzyme N6-(dihydrolipoyl)lysine => Enzyme N6-(lipoyl)lysine. Enzyme N6-(dihydrolipoyl)lysine + NAD+ <=> Enzyme N6-(lipoyl)lysine + NADH + H+ (R07618, EC 1.8.1.4). Catalysed by dihydrolipoyl dehydrogenase: BBI08_03495, BBI08_07365.
* Propenoyl-CoA => Propanoyl-CoA. Propanoyl-CoA + NADP+ <=> Propenoyl-CoA + NADPH + H+ (R00919, EC 1.3.1.-). Catalysed by acrylyl-CoA reductase (NADPH): BBI08_11170.
* Acetyl-CoA => Malonyl-CoA. ATP + Acetyl-CoA + HCO3- <=> ADP + Orthophosphate + Malonyl-CoA (R00742, EC 6.4.1.2). Catalysed by acetyl-CoA carboxylase, biotin carboxylase subunit: BBI08_03405, BBI08_07165; acetyl-CoA carboxylase carboxyl transferase subunit alpha: BBI08_02245; acetyl-CoA carboxylase carboxyl transferase subunit beta: BBI08_02240; acetyl-CoA carboxylase biotin carboxyl carrier protein: BBI08_03400, BBI08_07160.
* Succinate <=> Succinyl-CoA. ATP + Succinate + CoA <=> ADP + Orthophosphate + Succinyl-CoA (R00405, EC 6.2.1.5). Catalysed by succinyl-CoA synthetase alpha subunit: BBI08_06755; succinyl-CoA synthetase beta subunit: BBI08_06760.
* Glycerone phosphate => Methylglyoxal. Glycerone phosphate <=> Methylglyoxal + Orthophosphate (R01016, EC 4.2.3.3). Catalysed by methylglyoxal synthase: BBI08_05770.
* (S)-Lactaldehyde <=> Methylglyoxal. (S)-Lactaldehyde + NADP+ <=> Methylglyoxal + NADPH + H+ (R02260, EC 1.1.1.283). Catalysed by methylglyoxal/glyoxal reductase: BBI08_00630.

The pathway described above: Propanoate metabolism - Planococcus halocryophilus
KEGG pathway phc00640
Class: Metabolism > Carbohydrate metabolism
